Citric Acid Cycle in Pseudomonas pelagia CL AP6
Subsystem of EMBL GEMs Pseudomonas pelagia CL AP6, a genome-scale metabolic model of Pseudomonas pelagia CL AP6. It holds 12 reactions and 17 genes.
The model file names no subsystems; reactions are grouped by the subsystem or pathway that their identifiers have in BiGG, VMH, KEGG or MetaCyc, so a group may be only a fragment of its pathway.

- CoA + S Succinyldihydrolipoamide → Succinyl-CoA + Dihydrolipoamide in the cytosol. Oxoglutarate dehydrogenase (dihydrolipoamide S-succinyltransferase) (EC 2.3.1.61), encoded by WP_022963097.1.
- ATP + CoA + Succinate ⇌ ADP + Phosphate + Succinyl-CoA in the cytosol. Succinyl-CoA synthetase (ADP-forming) (EC 6.2.1.5), encoded by WP_022963099.1 and WP_022963100.1.
- Fumarate + H2O ⇌ L-Malate in the cytosol. Fumarase (EC 4.2.1.2), encoded by WP_022961897.1 or WP_022962845.1.
- L-Malate + Ubiquinone-8 → Oxaloacetate + Ubiquinol-8 in the cytosol. Malate dehydrogenase (ubiquinone 8 as acceptor), encoded by WP_022961436.1 or WP_022963450.1.
- Acetyl-CoA + H2O + Oxaloacetate → Citrate + CoA + H+ in the cytosol. Citrate synthase (EC 2.3.3.3), encoded by WP_022963091.1.
- Citrate ⇌ Isocitrate in the cytosol. Aconitase (EC 4.2.1.3), encoded by WP_022964729.1 or WP_028614774.1.
- Cis-Aconitate + H2O ⇌ Isocitrate in the cytosol. Aconitase (half-reaction B, Isocitrate hydro-lyase) (EC 4.2.1.3), encoded by WP_022964729.1 or WP_028614774.1.
- Isocitrate + NADP+ ⇌ 2-Oxoglutarate + CO2 + NADPH in the cytosol. Isocitrate dehydrogenase (NADP) (EC 1.1.1.42), encoded by WP_022962585.1.
- 2-Oxoglutarate + CoA + NAD+ → CO2 + NADH + Succinyl-CoA in the cytosol. 2-Oxogluterate dehydrogenase (EC 2.3.1.61), encoded by WP_022963096.1 and WP_022963097.1 and WP_022963098.1.
- Citrate ⇌ Cis-Aconitate + H2O in the cytosol. Aconitase (half-reaction A, Citrate hydro-lyase) (EC 4.2.1.3), encoded by WP_022964729.1 or WP_028614774.1.
- L-Malate + Menaquinone 8 → Menaquinol 8 + Oxaloacetate in the cytosol. Malate dehydrogenase (menaquinone 8 as acceptor), encoded by WP_022963450.1.
- FADH2 + Fumarate → FAD + Succinate in the cytosol. Succinate dehydrogenase (EC 1.3.5.1), encoded by WP_022963093.1 and WP_022963094.1 and WP_022963095.1 and WP_028614889.1.

Genes: WP_022964729.1, WP_028614774.1, WP_022963097.1, WP_022963096.1, WP_022963098.1, WP_022963091.1, WP_022961897.1, WP_022962845.1, WP_022962585.1, WP_022961436.1, WP_022963450.1, WP_022963093.1, WP_022963094.1, WP_022963095.1, WP_028614889.1, WP_022963099.1, WP_022963100.1